Pathway: Pentose and glucuronate interconversions - Streptococcus canis
KEGG pathway scai00040
Organism: Streptococcus canis (Prokaryotes > Bacteria > Bacilli > Streptococcus)
Genes are placed on KEGG's reference pathway by orthology. The organism may not use every step.
Class: Metabolism > Carbohydrate metabolism

[Reactions]
  beta-D-Glucuronoside => D-Glucuronate. H2O + beta-D-Glucuronoside <=> D-Glucuronate + Alcohol (R01478, EC 3.2.1.31). Catalysed by beta-glucuronidase: uidA (NCTC12191_01330).
  D-Glucose 1-phosphate => UDP-glucose. UTP + D-Glucose 1-phosphate <=> Diphosphate + UDP-glucose (R00289, EC 2.7.7.9). Catalysed by UTP--glucose-1-phosphate uridylyltransferase: hasC.2 (NCTC12191_00802).
  3-Dehydro-L-gulonate => 3-Dehydro-L-gulonate 6-phosphate. 3-Dehydro-L-gulonate + ATP <=> 3-Dehydro-L-gulonate 6-phosphate + ADP (R07127, EC 2.7.1.53). Catalysed by L-xylulokinase: lyx (NCTC12191_00778).
  3-Dehydro-L-gulonate 6-phosphate => L-Xylulose 5-phosphate. 3-Dehydro-L-gulonate 6-phosphate + H+ <=> L-Xylulose 5-phosphate + CO2 (R07125, EC 4.1.1.85). Catalysed by 3-dehydro-L-gulonate-6-phosphate decarboxylase: ulaD_1 (NCTC12191_00770).
  L-Xylulose <=> L-Xylulose 5-phosphate. ATP + L-Xylulose <=> ADP + L-Xylulose 5-phosphate (R01901, EC 2.7.1.53). Catalysed by L-xylulokinase: lyx.
  D-Ribulose 5-phosphate <=> D-Xylulose 5-phosphate (R01529, EC 5.1.3.1). Catalysed by ribulose-phosphate 3-epimerase: rpe (NCTC12191_00843).
  L-Ribulose 5-phosphate <=> L-Xylulose 5-phosphate (R03244, EC 5.1.3.22). Catalysed by L-ribulose-5-phosphate 3-epimerase: ulaD_2 (NCTC12191_00771).
  L-Ribulose 5-phosphate <=> D-Xylulose 5-phosphate (R05850, EC 5.1.3.4). Catalysed by L-ribulose-5-phosphate 4-epimerase: araD (NCTC12191_00772).
